Organism: Bergeriella denitrificans. Proteins placed by automatic annotation (unreviewed entries).

Sub-pathway: XMP from IMP
Step 1 of 1: IMP dehydrogenase (EC 1.1.1.205). Genes: guaB (NCTC10295_00811, A0A378UFI5)
  IMP + NAD(+) + H2O = XMP + NADH + H(+) [RHEA:11708]

Pathway: XMP biosynthesis via de novo pathway (purine metabolism) in Bergeriella denitrificans.
